1-deoxy-D-xylulose 5-phosphate biosynthesis in Limosilactobacillus ingluviei

Class: Metabolic intermediate biosynthesis. Proteins placed by automatic annotation (unreviewed entries).

Other members. Genes: IV41_GL000252 (A0A0R2GUH0), IV41_GL000129 (A0A0R2H546)
